# RNA processing > messenger ribonucleoprotein particle (mRNP) > mRNP export > TREX-2 mRNP trafficking complex > GANP/SAC3 scaffold component

Organism: Ostreococcus lucimarinus
Source: MapMan bin assignment (Mercator4 X4, Ensembl Plants 39)

Genes assigned to this bin (3):
- OSTLU_26211 (predicted protein)
- OSTLU_28983 (predicted protein)
- OSTLU_31543 (hypothetical protein)

Identifier: 16.9.1.2.1
Parent bin: RNA processing > messenger ribonucleoprotein particle (mRNP) > mRNP export > TREX-2 mRNP trafficking complex
